One subsystem of Path2Models BMID000000140346, a genome-scale metabolic model of Blochmannia floridanus: 31 reactions and 19 genes.
The model assigns no subsystems; reactions are grouped by the KEGG pathway of their KEGG reaction, so a group may be only a fragment of its pathway. Arrows are two-way because the pipeline did not curate directions.

- ATP + L-aspartate(1-) <=> 4-phosphonato-L-aspartic acid(2-) + ADP in the intracellular. ATP:L-aspartate 4-phosphotransferase (EC 2.7.2.4), encoded by Bfl111 or MetaCyc_GHF7_111_MONOMER.
- H(+) + 4-phosphonato-L-aspartic acid(2-) + NADPH <=> L-aspartate 4-semialdehyde + NADP(+) + phosphate in the intracellular. L-Aspartate-4-semialdehyde:NADP+ oxidoreductase (phosphorylating) (EC 1.2.1.11), encoded by Bfl574 or MetaCyc_GHF7_574_MONOMER.
- H(+) + NADH(2-) + L-aspartate 4-semialdehyde <=> L-homoserine zwitterion + NAD(+) in the intracellular. L-Homoserine:NAD+ oxidoreductase (EC 1.1.1.3), encoded by Bfl111.
- H(+) + L-aspartate 4-semialdehyde + NADPH <=> L-homoserine zwitterion + NADP(+) in the intracellular. L-homoserine:NADP+ oxidoreductase (EC 1.1.1.3), encoded by Bfl111.
- CoA + O-succinyl-L-homoserinate(1-) <=> L-homoserine zwitterion + succinyl-CoA(5-) in the intracellular. Succinyl-CoA:L-homoserine O-succinyltransferase (EC 2.3.1.46), encoded by Bfl630.
- H2O + L-cystathionine dizwitterion <=> homocysteine zwitterion + NH4(+) + pyruvate in the intracellular. L-cystathionine L-homocysteine-lyase (deaminating; pyruvate-forming) (EC 4.4.1.8), encoded by Bfl067 or MetaCyc_GHF7_67_MONOMER.
- homocysteine zwitterion + 5-methyltetrahydropteroyltri-L-glutamate(4-) <=> tetrahydropteroyltri-L-glutamate(4-) + L-methionine zwitterion in the intracellular. 5-Methyltetrahydropteroyltri-L-glutamate:L-homocysteine S-methyltransferase (EC 2.1.1.14), encoded by Bfl625 or MetaCyc_GHF7_625_MONOMER.
- H2O + ATP + L-methionine zwitterion <=> diphosphate(3-) + S-adenosyl-L-methionine + phosphate in the intracellular. ATP:L-methionine S-adenosyltransferase (EC 2.5.1.6), encoded by Bfl252 or MetaCyc_GHF7_252_MONOMER.
- H(+) + S-adenosyl-L-homocysteine + L-methionine zwitterion <=> homocysteine zwitterion + S-adenosyl-L-methionine in the intracellular. S-Adenosyl-L-methionine:L-homocysteine S-methyltransferase (EC 2.1.1.-, 2.1.1.10), encoded by Bfl625.
- O-succinyl-L-homoserinate(1-) + hydrogen sulfide <=> homocysteine zwitterion + succinate(2-) in the intracellular. O4-succinyl-L-homoserine:hydrogen sulfide S-(3-amino-3-carboxypropyl)transferase (EC 2.5.1.-, 2.5.1.48, 4.2.99.9), encoded by Bfl598.
- H(+) + thioredoxin + trioxidosulfanidosulfate(1-) + O-acetyl-L-homoserine zwitterion <=> homocysteine zwitterion + thioredoxin disulfide + acetate + HSO(3)(-) in the intracellular. O-acetyl-L-homoserine acetate-lyase (L-homocysteine forming) (EC 2.5.1.49), encoded by Bfl598.
- acetate + L-cysteine zwitterion <=> O-acetyl-L-serine zwitterion + hydrogen sulfide in the intracellular. O3-acetyl-L-serine:hydrogen-sulfide 2-amino-2-carboxyethyltransferase (EC 2.5.1.47, 2.5.1.49, 2.5.1.65, 4.2.99.8), encoded by Bfl508 or MetaCyc_GHF7_508_MONOMER.
- CoA + O-acetyl-L-serine zwitterion <=> acetyl-CoA(4-) + L-serine in the intracellular. acetyl-CoA:L-serine O-acetyltransferase (EC 2.3.1.30), encoded by Bfl603 or MetaCyc_GHF7_603_MONOMER.
- H2O + L-cystathionine dizwitterion <=> homocysteine zwitterion + L-serine in the intracellular. L-serine hydro-lyase (adding homocysteine; L-cystathionine-forming) (EC 4.2.1.22), encoded by MetaCyc_GHF7_508_MONOMER.
- L-methionine zwitterion + (6S)-5,6,7,8-tetrahydrofolate <=> homocysteine zwitterion + 5-methyltetrahydrofolate(2-) in the intracellular. 5-Methyltetrahydrofolate:L-homocysteine S-methyltransferase (EC 2.1.1.13, 2.1.1.14), encoded by Bfl625.
- homocysteine zwitterion + betaine <=> N,N-dimethylglycine zwitterion + L-methionine zwitterion in the intracellular. Trimethylaminoacetate:L-homosysteine S-methyltransferase (EC 2.1.1.5), encoded by Bfl625.
- H2O + N-formyl-L-methioninate <=> formate + L-methionine zwitterion in the intracellular. N-Formyl-L-methionine amidohydrolase (EC 3.5.1.31), encoded by MetaCyc_GHF7_219_MONOMER.
- O-acetyl-L-homoserine zwitterion + hydrogen sulfide <=> homocysteine zwitterion + acetate in the intracellular. O-acetyl-L-homoserine:hydrogen sulfide S-(3-amino-3-carboxypropyl)transferase (EC 2.5.1.49, 4.2.99.10, 4.2.99.8), encoded by Bfl598.
- H(+) + acetate + L-cystathionine dizwitterion <=> L-cysteine zwitterion + O-acetyl-L-homoserine zwitterion in the intracellular. O-Acetyl-L-homoserine succinate-lyase (adding cysteine) (EC 2.5.1.48, 2.5.1.49, 4.2.99.9), encoded by Bfl598 or MetaCyc_GHF7_598_MONOMER.
- H2O + L-cysteine zwitterion <=> H(+) + NH4(+) + pyruvate + hydrogen sulfide in the intracellular. L-Cysteine hydrogen-sulfide-lyase (deaminating; pyruvate-forming) (EC 4.1.99.1, 4.4.1.1, 4.4.1.8), encoded by Bfl067.
- H2O + L-cystine zwitterion <=> NH4(+) + pyruvate + 3-disulfanyl-L-alanine zwitterion in the intracellular. L-Cystine L-Cysteine-lyase (deaminating) (EC 4.4.1.1, 4.4.1.8), encoded by Bfl067.
- H(+) + H2O + O-succinyl-L-homoserinate(1-) <=> 2 H(+) + NH4(+) + 2-oxobutanoate + succinate(2-) in the intracellular. O-Succinyl-L-homoserine succinate-lyase (deaminating; 2-oxobutanoate-forming) (EC 2.5.1.48, 4.2.99.9), encoded by Bfl598 or MetaCyc_GHF7_598_MONOMER.
- H2O + L-cystathionine dizwitterion <=> NH4(+) + 2-oxobutanoate + L-cysteine zwitterion in the intracellular. L-cystathionine cysteine-lyase (deaminating; 2-oxobutanoate-forming) (EC 4.4.1.1), encoded by MetaCyc_GHF7_508_MONOMER.
- 2-oxoglutarate + L-cysteine zwitterion <=> 3-mercaptopyruvate + glutamate(1-) in the intracellular. L-cysteine:2-oxoglutarate aminotransferase (EC 2.6.1.1), encoded by Bfl422.
- 2-oxoglutarate + L-cysteine zwitterion <=> 3-mercaptopyruvate + L-glutamate in the intracellular. L-Cysteine:2-oxoglutarate aminotransferase (EC 2.6.1.1, 2.6.1.3), encoded by Bfl422.
- 2-oxoglutarate + L-cysteate(1-) <=> 3-sulfonatopyruvate(2-) + L-glutamate in the intracellular. L-cysteate:2-oxoglutarate aminotransferase (EC 2.6.1.1), encoded by Bfl422.
- 2-oxoglutarate + 3-sulfino-L-alanine <=> 3-sulfinyl-pyruvate + L-glutamate in the intracellular. 3-sulfino-L-alanine:2-oxoglutarate aminotransferase (EC 2.6.1.-, 2.6.1.1), encoded by Bfl422.
- H(+) + succinate(2-) + L-cystathionine dizwitterion <=> L-cysteine zwitterion + O-succinyl-L-homoserinate(1-) in the intracellular. O-Succinyl-L-homoserine succinate-lyase (adding cysteine) (EC 2.5.1.48, 4.2.99.9), encoded by Bfl598 or MetaCyc_GHF7_598_MONOMER.
- H(+) + S-sulfo-L-cysteine + acetate <=> trioxidosulfanidosulfate(1-) + O-acetyl-L-serine zwitterion in the intracellular. O3-Acetyl-L-serine acetate-lyase (adding hydrogen sulfide) (EC 2.5.1.47, 2.5.1.48), encoded by MetaCyc_GHF7_508_MONOMER.
- homocysteine zwitterion + (S)-4,5-dihydroxypentane-2,3-dione <=> S-(5-deoxy-D-ribos-5-yl)-L-homocysteine zwitterion in the intracellular. S-(5-deoxy-D-ribos-5-yl)-L-homocysteine homocysteine-lyase [(4S)-4,5-dihydroxypentan-2,3-dione-forming] (EC 4.4.1.21), no gene assigned.
- adenine + S-(5-deoxy-D-ribos-5-yl)-L-homocysteine zwitterion <=> S-adenosyl-L-homocysteine + H2O in the intracellular. S-Adenosyl-L-homocysteine homocysteinylribohydrolase (EC 3.2.2.9), no gene assigned.

Genes: Bfl111, MetaCyc_GHF7_111_MONOMER, Bfl574, MetaCyc_GHF7_574_MONOMER, Bfl067, MetaCyc_GHF7_67_MONOMER, Bfl625, MetaCyc_GHF7_625_MONOMER, Bfl252, MetaCyc_GHF7_252_MONOMER, Bfl598, Bfl508, MetaCyc_GHF7_508_MONOMER, Bfl603, MetaCyc_GHF7_603_MONOMER, Bfl422, Bfl630, MetaCyc_GHF7_598_MONOMER, MetaCyc_GHF7_219_MONOMER

Subsystem: Cysteine and methionine metabolism